Organism: Lactobacillus equicursoris DSM 19284 = JCM 14600 = CIP 110162. Proteins placed by automatic annotation (unreviewed entries).

Member: beta-ketoacyl-[acyl-carrier-protein] synthase III (EC 2.3.1.180). Genes: fabH (FC20_GL001252, K0NX46)
  malonyl-[ACP] + acetyl-CoA + H(+) = 3-oxobutanoyl-[ACP] + CO2 + CoA [RHEA:12080]
Member: beta-ketoacyl-[acyl-carrier-protein] synthase I (EC 2.3.1.41); beta-ketoacyl-[acyl-carrier-protein] synthase II (EC 2.3.1.179). Genes: FC20_GL001248 (A0A0R1MGC2)
  a fatty acyl-[ACP] + malonyl-[ACP] + H(+) = a 3-oxoacyl-[ACP] + holo-[ACP] + CO2 [RHEA:22836]
  (9Z)-hexadecenoyl-[ACP] + malonyl-[ACP] + H(+) = 3-oxo-(11Z)-octadecenoyl-[ACP] + holo-[ACP] + CO2 [RHEA:55040]
Other members. Genes: acpP (FC20_GL001251, K0NUQ3), acpP (FC20_GL000611, K0NVY5), FC20_GL001247 (K0NX47)

Pathway: fatty acid biosynthesis (lipid metabolism) in Lactobacillus equicursoris DSM 19284 = JCM 14600 = CIP 110162.
